A KEGG organism pathway
Organism: Marinicella algicola (Prokaryotes > Bacteria > other Gammaproteobacteria > Marinicella)
Projected from a reference pathway through KEGG orthologs, so not all of it need apply to this organism.
Only part of this genome's gene assignments is listed here.

Reactions
L-Tyrosine <=> 3-(4-Hydroxyphenyl)pyruvate. L-Tyrosine + 2-Oxoglutarate <=> 3-(4-Hydroxyphenyl)pyruvate + L-Glutamate (R00734, EC 2.6.1.9). Catalysed by histidinol-phosphate aminotransferase: hisC (PN837_001305).

This pathway is Tyrosine metabolism - Marinicella algicola.
KEGG pathway mzw00350
Class: Metabolism > Amino acid metabolism
